Organism: Mus musculus
Source: Rat Genome Database disease ontology annotations
Evidence codes: ISO sequence orthology

Genes annotated directly (1):
- Ecel1 (endothelin converting enzyme-like 1): ISO from OMIM; ISO from ClinVar PMID:18414213

Disease: distal arthrogryposis type 5D
A distal arthrogryposis characterized by severe camptodactyly of the hands, mild camptodactyly of the toes, extension contractures of the knee, and distinctive facial features that has material basis in homozygous or compound heterozygous mutation in the ECEL1 gene on chromosome 2q37.1.
Identifier: DOID:0111594
Synonyms: DA5D; distal arthrogryposis type 5 without ophthalmoparesis; distal arthrogryposis type 5 without ophthalmoplegia; ECEL1-related condition
Parent terms: is a distal arthrogryposis; is a autosomal recessive disease
